Pathway: Nitrogen metabolism - Candidatus Methanogranum gryphiswaldense
KEGG pathway meuz00910
Organism: Candidatus Methanogranum gryphiswaldense (Prokaryotes > Archaea > Thermoplasmatota > Methanogranum)
The steps and any description are KEGG's general ones. This genome's genes are matched to them by orthology.
Class: Metabolism > Energy metabolism

[Reactions]
  Nitrogen => Ammonia. 16 ATP + Nitrogen + 8 Reduced ferredoxin + 8 H+ + 16 H2O <=> 16 Orthophosphate + 16 ADP + 8 Oxidized ferredoxin + 2 Ammonia + Hydrogen (R05185, EC 1.18.6.1). Catalysed by nitrogenase molybdenum-iron protein alpha chain: KRP56_02310; nitrogenase iron protein NifH: nifH (KRP56_02295), KRP56_02445; nitrogenase molybdenum-iron protein beta chain: KRP56_02315.
  Nitrite => Ammonia. Ammonia + 2 H2O + 6 Oxidized ferredoxin <=> Nitrite + 6 Reduced ferredoxin + 6 H+ (R00790, EC 1.7.7.1). Catalysed by ferredoxin-nitrite reductase: KRP56_03345.
  Ammonia => L-Glutamine. ATP + L-Glutamate + Ammonia <=> ADP + Orthophosphate + L-Glutamine (R00253, EC 6.3.1.2). Catalysed by glutamine synthetase: KRP56_07630.
  L-Glutamate <=> Ammonia. L-Glutamate + NADP+ + H2O <=> 2-Oxoglutarate + Ammonia + NADPH + H+ (R00248, EC 1.4.1.13, 1.4.1.4). Catalysed by glutamate dehydrogenase (NADP+): gdhA (KRP56_00975); glutamate synthase (NADPH) large chain: gltB (KRP56_07625).
  L-Glutamine => L-Glutamate. 2 L-Glutamate + NADP+ <=> L-Glutamine + 2-Oxoglutarate + NADPH + H+ (R00114, EC 1.4.1.13). Catalysed by glutamate synthase (NADPH) large chain: gltB.
  CO2 => HCO3-. HCO3- + H+ <=> CO2 + H2O (R10092, EC 4.2.1.1). Catalysed by carbonic anhydrase: KRP56_05410.
  Hydroxylamine => Ammonia. Ammonia + NAD+ + H2O <=> Hydroxylamine + NADH + H+ (R00143, EC 1.7.99.1). Catalysed by hydroxylamine reductase: hcp (KRP56_00280).

[Modules complete in this genome]
  Nitrogen fixation, nitrogen => ammonia (M00175)
